4-aminobutanoate degradation in Pichia inconspicua

Class: Amino-acid degradation. Proteins placed by automatic annotation (unreviewed entries).

Member: succinate-semialdehyde dehydrogenase (NAD(+)) (EC 1.2.1.24); succinate-semialdehyde dehydrogenase [NAD(P)(+)] (EC 1.2.1.16); succinate-semialdehyde dehydrogenase (NADP(+)) (EC 1.2.1.79). Genes: CANINC_001521 (A0A4T0X4N7)
  succinate semialdehyde + NAD(+) + H2O = succinate + NADH + 2 H(+) [RHEA:13217]
  succinate semialdehyde + NADP(+) + H2O = succinate + NADPH + 2 H(+) [RHEA:13213]
